L-lysine degradation via saccharopine pathway in Paraliobacillus ryukyuensis

Class: Amino-acid degradation. Proteins placed by automatic annotation (unreviewed entries).

Sub-pathway: glutaryl-CoA from L-lysine
Step 6 of 6: dihydrolipoyllysine-residue succinyltransferase (EC 2.3.1.61). Genes: DES48_105168 (A0A366E7P1)
  N(6)-[(R)-dihydrolipoyl]-L-lysyl-[protein] + succinyl-CoA = N(6)-[(R)-S(8)-succinyldihydrolipoyl]-L-lysyl-[protein] + CoA [RHEA:15213]
